# RNA degradation - Candidatus Methylopumilus universalis
KEGG pathway muv03018
Organism: Candidatus Methylopumilus universalis (Prokaryotes > Bacteria > Betaproteobacteria > Methylopumilus)
Genes are placed on KEGG's reference pathway by orthology. The organism may not use every step.
Only part of this genome's gene assignments is listed here.
Class: Genetic Information Processing > Folding, sorting and degradation

Genes
ppk1 (FIT94_04595): polyphosphate kinase [K00937; EC 2.7.4.1]
pnp (FIT94_00270): polyribonucleotide nucleotidyltransferase [K00962; EC 2.7.7.8]
pcnB (FIT94_05080): poly(A) polymerase [K00970; EC 2.7.7.19]
hfq (FIT94_03930): host factor-I protein [K03666]
dnaK (FIT94_04820): molecular chaperone DnaK [K04043]
groL (FIT94_01245): chaperonin GroEL [K04077; EC 5.6.1.7]
rnr (FIT94_03270): ribonuclease R [K12573; EC 3.1.13.1]
